Lysine degradation - Brochothrix thermosphacta
KEGG pathway bths00310
Organism: Brochothrix thermosphacta (Prokaryotes > Bacteria > Bacilli > Brochothrix)
The steps and any description are KEGG's general ones. This genome's genes are matched to them by orthology.
Class: Metabolism > Amino acid metabolism

[Reactions]
5-Oxopentanoate <=> Glutarate. 5-Oxopentanoate + NAD+ + H2O <=> Glutarate + NADH + H+ (R02401, EC 1.2.1.20). Catalysed by succinate-semialdehyde dehydrogenase / glutarate-semialdehyde dehydrogenase: gabD (CNY62_07195).
Acetoacetyl-CoA => Acetyl-CoA. 2 Acetyl-CoA <=> CoA + Acetoacetyl-CoA (R00238, EC 2.3.1.9). Catalysed by acetyl-CoA C-acetyltransferase: CNY62_01720, CNY62_09120.
Enzyme N6-(dihydrolipoyl)lysine => Enzyme N6-(lipoyl)lysine. Enzyme N6-(dihydrolipoyl)lysine + NAD+ <=> Enzyme N6-(lipoyl)lysine + NADH + H+ (R07618, EC 1.8.1.4). Catalysed by dihydrolipoyl dehydrogenase: lpdA (CNY62_01975), lpdA (CNY62_02650).
D-Lysine <=> 6-Amino-2-oxohexanoate. D-Lysine + 2-Oxo acid <=> 6-Amino-2-oxohexanoate + D-Amino acid (R02851, EC 2.6.1.21). Catalysed by D-alanine transaminase: dat (CNY62_01640).
4-Trimethylammoniobutanal => 4-Trimethylammoniobutanoate. 4-Trimethylammoniobutanal + NAD+ + H2O <=> 4-Trimethylammoniobutanoate + NADH + H+ (R03283, EC 1.2.1.3). Catalysed by aldehyde dehydrogenase (NAD+): CNY62_03440, CNY62_05805.
